L-serine biosynthesis in Limnohabitans curvus

Class: Amino-acid biosynthesis. Proteins placed by automatic annotation (unreviewed entries).

Sub-pathway: L-serine from 3-phospho-D-glycerate
Step 2 of 3: phosphoserine transaminase (EC 2.6.1.52). Genes: serC (B9Z44_02730, A0A315EPB9)
  O-phospho-L-serine + 2-oxoglutarate = 3-phosphooxypyruvate + L-glutamate [RHEA:14329]
  4-(phosphooxy)-L-threonine + 2-oxoglutarate = (R)-3-hydroxy-2-oxo-4-phosphooxybutanoate + L-glutamate [RHEA:16573]
Step 3 of 3: phosphoserine phosphatase (EC 3.1.3.3). Genes: B9Z44_13005 (A0A315ET09)
  O-phospho-L-serine + H2O = L-serine + phosphate [RHEA:21208]
  O-phospho-D-serine + H2O = D-serine + phosphate [RHEA:24873]
